Alginate biosynthesis in Geobacter metallireducens GS-15

Class: Glycan biosynthesis. Proteins placed by automatic annotation (unreviewed entries).

Other members. Genes: Gmet_2337 (Q39T62)
